Pathway: DNA replication - Bicyclus anynana (squinting bush brown)
KEGG pathway bany03030
Organism: Bicyclus anynana (squinting bush brown) (Eukaryotes > Animals > Insects > Lepidoptera)
Genes are placed on KEGG's reference pathway by orthology. The organism may not use every step.
Class: Genetic Information Processing > Replication and repair

## Genes
- mtSSB (112049205): single-stranded DNA-binding protein, mitochondrial [K03111]
- RpA-70 (112046202): replication protein [K07466]
- Pcna (112045218): proliferating cell nuclear antigen [K04802]
- Dna2 (112049993): DNA replication ATP-dependent helicase/nuclease DNA2 [K10742; EC 5.6.2.3, 3.1.-.-]
- Fen1 (112055759): flap endonuclease 1 isoform X1 [K04799; EC 3.1.-.-]
- DNAlig1 (112049867): DNA ligase 1 isoform X1 [K10747; EC 6.5.1.1, 6.5.1.6, 6.5.1.7]
- DNApol-alpha180 (112042958): DNA polymerase alpha catalytic subunit [K02320; EC 2.7.7.7]
- DNApol-alpha73 (112047220): DNA polymerase alpha subunit [K02321]
- DNApol-alpha50 (112052623): DNA primase small subunit [K02684; EC 2.7.7.102]
- 112043526: DNA primase large subunit-like [K02685]
- 112058295: DNA primase large subunit [K02685]
- PolD1 (112053254): DNA polymerase delta catalytic subunit [K02327; EC 2.7.7.7]
- PolD2 (112051656): DNA polymerase delta subunit 2 [K02328]
- PolD3 (112043637): DNA polymerase delta subunit 3 [K03504]
- DNApol-epsilon255 (112044358): DNA polymerase epsilon catalytic subunit 1 [K02324; EC 2.7.7.7]
- DNApol-epsilon58 (112043754): DNA polymerase epsilon subunit 2 [K02325; EC 2.7.7.7]
- Chrac-14 (112046071): DNA polymerase epsilon subunit 3 [K02326; EC 2.7.7.7]
- PolE4 (112045061): DNA polymerase epsilon subunit 4 [K03506; EC 2.7.7.7]
- Mcm2 (112053853): DNA replication licensing factor Mcm2 [K02540; EC 5.6.2.3]
- dpa (112047183): DNA replication licensing factor MCM4 isoform X2 [K02212; EC 5.6.2.3]
- Mcm5 (112047223): DNA replication licensing factor Mcm5 [K02209; EC 5.6.2.3]
- Mcm6 (112053992): DNA replication licensing factor Mcm6 [K02542; EC 5.6.2.3]
- Mcm7 (112042966): DNA replication licensing factor Mcm7 [K02210; EC 5.6.2.3]
- RPA2 (112044451): replication protein [K10739]
- Gnf1 (112058392): replication factor [K10754]
